A KEGG organism pathway
Organism: Achromobacter sp. B7 (Prokaryotes > Bacteria > Betaproteobacteria > Achromobacter)
The steps and any description are KEGG's general ones. This genome's genes are matched to them by orthology.

## Genes
* DVB37_02150: hypothetical protein [K12340]
* DVB37_04745: secretin [K02453]
* gspD (DVB37_10000): type II secretion system protein GspD [K02453]
* DVB37_10050: general secretion pathway protein GspC [K02452]
* DVB37_04715: type II secretion system F family protein [K02455]
* gspF (DVB37_09995): type II secretion system protein GspF [K02455]
* gspG (DVB37_04705): type II secretion system protein GspG [K02456]
* DVB37_04750: type II secretion system protein [K02456]
* DVB37_04755: type II secretion system protein [K02456]
* gspG (DVB37_10045): type II secretion system protein GspG [K02456]
* gspH (DVB37_10040): type II secretion system protein GspH [K02457]
* gspI (DVB37_10035): type II secretion system protein GspI [K02458]
* DVB37_10030: prepilin-type N-terminal cleavage/methylation domain-containing protein [K02459]
* DVB37_10025: general secretion pathway protein GspK [K02460]
* DVB37_10020: general secretion pathway protein GspL [K02461]
* DVB37_10015: type II secretion system protein M [K02462]
* DVB37_04720: type II/IV secretion system protein [K02454; EC 7.4.2.8]
* gspE (DVB37_10005): type II secretion system protein GspE [K02454; EC 7.4.2.8]
* secD (DVB37_21735): protein translocase subunit SecD [K03072]
* secF (DVB37_21740): protein translocase subunit SecF [K03074]
* secE (DVB37_28035): preprotein translocase subunit SecE [K03073]
* secG (DVB37_05270): preprotein translocase subunit SecG [K03075]
* secY (DVB37_27780): preprotein translocase subunit SecY [K03076]
* yajC (DVB37_21730): preprotein translocase subunit YajC [K03210]
* yidC (DVB37_28245): membrane protein insertase YidC [K03217]
* secA (DVB37_03445): preprotein translocase subunit SecA [K03070; EC 7.4.2.8]
* ftsY (DVB37_23865): signal recognition particle-docking protein FtsY [K03110]
* secB (DVB37_26185): protein-export chaperone SecB [K03071]
* DVB37_24855: signal recognition particle protein [K03106; EC 3.6.5.4]
* tatA (DVB37_00850): Sec-independent protein translocase subunit TatA [K03116]
* tatB (DVB37_00845): twin-arginine translocase subunit TatB [K03117]
* tatC (DVB37_00840): twin-arginine translocase subunit TatC [K03118]
* DVB37_20590: hypothetical protein [K03194]
* DVB37_20600: hypothetical protein [K03198]
* virB5 (DVB37_20610): P-type DNA transfer protein VirB5 [K03200]
* DVB37_20635: type IV secretion system protein VirB9 [K03204]
* DVB37_20615: hypothetical protein [K03201]
* DVB37_20625: conjugal transfer protein TraJ [K03203]
* DVB37_20640: TrbI/VirB10 family protein [K03195]
* DVB37_20605: VirB4 family type IV secretion/conjugal transfer ATPase [K03199; EC 7.4.2.8]
* virB11 (DVB37_20645): P-type DNA transfer ATPase VirB11 [K03196; EC 7.4.2.8]
* DVB37_03935: type VI secretion system tip protein VgrG [K11904]
* tssI (DVB37_09700): type VI secretion system tip protein VgrG [K11904]
* DVB37_10510: type VI secretion system tip protein VgrG [K11904]
* tssI (DVB37_13180): type VI secretion system tip protein VgrG [K11904]
* DVB37_13835: type VI secretion system tip protein VgrG [K11904]
* DVB37_14300: type VI secretion system tip protein VgrG [K11904]
* tssI (DVB37_17300): type VI secretion system tip protein VgrG [K11904]
* tssI (DVB37_24625): type VI secretion system tip protein VgrG [K11904]
* DVB37_27675: type VI secretion system tip protein VgrG [K11904]
* hcp (DVB37_03740): type VI secretion system tube protein Hcp [K11903]
* DVB37_25220: Hcp family type VI secretion system effector [K11903]
* DVB37_27655: type VI secretion system tube protein Hcp [K11903]
* tssJ (DVB37_03720): type VI secretion system lipoprotein TssJ [K11906]
* tssJ (DVB37_17060): type VI secretion system lipoprotein TssJ [K11906]
* tssJ (DVB37_27610): type VI secretion system lipoprotein TssJ [K11906]
* tssM (DVB37_03660): type VI secretion system membrane subunit TssM [K11891]
* tssM (DVB37_17115): type VI secretion system membrane subunit TssM [K11891]
* tssM (DVB37_27595): type VI secretion system membrane subunit TssM [K11891]
* DVB37_03710: DotU family type IV/VI secretion system protein [K11892]
* DVB37_17050: DotU family type IV/VI secretion system protein [K11892]
* DVB37_27600: DotU family type VI secretion system protein [K11892]
* tssH (DVB37_03760): type VI secretion system ATPase TssH [K11907]
* tssH (DVB37_17095): type VI secretion system ATPase TssH [K11907]
* tssH (DVB37_27625): type VI secretion system ATPase TssH [K11907]

This pathway is Bacterial secretion system - Achromobacter sp. B7.
KEGG pathway achb03070
Class: Environmental Information Processing > Membrane transport

Gram-negative bacteria secrete a wide range of proteins whose functions include biogenesis of organelles, such as pilli and flagella, nutrient acquisition, virulence, and efflux of drugs and other toxins. Six distinct secretion systems have been shown to mediate protein export through the inner and outer membranes of Gram-negative bacteria. These pathways are highly conserved throughout the Gram-negative bacterial species. In Gram-positive bacteria, secreted proteins are commonly translocated across the single membrane by the Sec pathway or the two-arginine (Tat) pathway.
